# Cell cycle organisation > cell cycle control > cyclin-dependent regulation > cyclin-dependent protein kinase complex > catalytic component CDKF

Organism: Asparagus officinalis
Source: MapMan bin assignment (PLAZA 5.0)

Genes assigned to this bin (1):
- evm.TU.AsparagusV1_01.1757.V1.1

Identifier: 13.1.1.2.6
Parent bin: Cell cycle organisation > cell cycle control > cyclin-dependent regulation > cyclin-dependent protein kinase complex
